A KEGG organism pathway
Organism: Lactococcus lactis subsp. lactis NCDO 2118 (Prokaryotes > Bacteria > Bacilli > Lactococcus)
The steps and any description are KEGG's general ones. This genome's genes are matched to them by orthology.

[Reaction sequence 1]
1. Chorismate => Anthranilate. Chorismate + Ammonia <=> Anthranilate + Pyruvate + H2O (R00985, EC 4.1.3.27). Catalysed by anthranilate synthase component I: trpE (NCDO2118_1475); anthranilate synthase component II: trpG (NCDO2118_1474). Alternatively: Chorismate + L-Glutamine <=> Anthranilate + Pyruvate + L-Glutamate (R00986, EC 4.1.3.27). Catalysed by anthranilate synthase component I: trpE; anthranilate synthase component II: trpG.
2. Anthranilate <=> N-(5-Phospho-D-ribosyl)anthranilate. N-(5-Phospho-D-ribosyl)anthranilate + Diphosphate <=> Anthranilate + 5-Phospho-alpha-D-ribose 1-diphosphate (R01073, EC 2.4.2.18). Catalysed by anthranilate phosphoribosyltransferase: trpD (NCDO2118_1473).
3. N-(5-Phospho-D-ribosyl)anthranilate <=> 1-(2-Carboxyphenylamino)-1-deoxy-D-ribulose 5-phosphate (R03509, EC 5.3.1.24). Catalysed by phosphoribosylanthranilate isomerase: trpF (NCDO2118_1471).
4. 1-(2-Carboxyphenylamino)-1-deoxy-D-ribulose 5-phosphate <=> Indoleglycerol phosphate. 1-(2-Carboxyphenylamino)-1-deoxy-D-ribulose 5-phosphate <=> Indoleglycerol phosphate + CO2 + H2O (R03508, EC 4.1.1.48). Catalysed by indole-3-glycerol phosphate synthase: trpC (NCDO2118_1472).
5. Indoleglycerol phosphate <=> L-Tryptophan. L-Serine + Indoleglycerol phosphate <=> L-Tryptophan + D-Glyceraldehyde 3-phosphate + H2O (R02722, EC 4.2.1.20). Catalysed by tryptophan synthase alpha chain: trpA (NCDO2118_1468); tryptophan synthase beta chain: trpB (NCDO2118_1469).

[Reaction sequence 2 (genes listed for only part of it)]
1. Phosphoenolpyruvate + D-Erythrose 4-phosphate => 2-Dehydro-3-deoxy-D-arabino-heptonate 7-phosphate. Phosphoenolpyruvate + D-Erythrose 4-phosphate + H2O <=> 2-Dehydro-3-deoxy-D-arabino-heptonate 7-phosphate + Orthophosphate (R01826, EC 2.5.1.54). Catalysed by 3-deoxy-7-phosphoheptulonate synthase: aroF (NCDO2118_0083), aroH (NCDO2118_1282).
2. 2-Dehydro-3-deoxy-D-arabino-heptonate 7-phosphate => 3-Dehydroquinate. 2-Dehydro-3-deoxy-D-arabino-heptonate 7-phosphate <=> 3-Dehydroquinate + Orthophosphate (R03083, EC 4.2.3.4). Catalysed by 3-dehydroquinate synthase: aroB (NCDO2118_1863).
3. 3-Dehydroquinate <=> 3-Dehydroshikimate. 3-Dehydroquinate <=> 3-Dehydroshikimate + H2O (R03084, EC 4.2.1.10). Catalysed by 3-dehydroquinate dehydratase I: aroD (NCDO2118_1744).
4. 3-Dehydroshikimate <=> Shikimate. Reaction R02413. No gene is listed for this step.
5. Shikimate => Shikimate 3-phosphate. ATP + Shikimate <=> ADP + Shikimate 3-phosphate (R02412, EC 2.7.1.71). Catalysed by shikimate kinase: aroK (NCDO2118_1851).
6. Shikimate 3-phosphate <=> 5-O-(1-Carboxyvinyl)-3-phosphoshikimate. Phosphoenolpyruvate + Shikimate 3-phosphate <=> Orthophosphate + 5-O-(1-Carboxyvinyl)-3-phosphoshikimate (R03460, EC 2.5.1.19). Catalysed by 3-phosphoshikimate 1-carboxyvinyltransferase: aroA (NCDO2118_1852).
7. 5-O-(1-Carboxyvinyl)-3-phosphoshikimate => Chorismate. 5-O-(1-Carboxyvinyl)-3-phosphoshikimate <=> Chorismate + Orthophosphate (R01714, EC 4.2.3.5). Catalysed by chorismate synthase: aroC (NCDO2118_1859).

[Reaction sequence 3]
1. Chorismate <=> Prephenate (R01715, EC 5.4.99.5). Catalysed by chorismate mutase: NCDO2118_2300.
2. Prephenate => Phenylpyruvate. Prephenate <=> Phenylpyruvate + H2O + CO2 (R01373, EC 4.2.1.51). Catalysed by prephenate dehydratase: pheA (NCDO2118_1850).
3. Phenylpyruvate <=> L-Phenylalanine. L-Phenylalanine + 2-Oxoglutarate <=> Phenylpyruvate + L-Glutamate (R00694, EC 2.6.1.9). Catalysed by histidinol-phosphate aminotransferase: hisC (NCDO2118_1215).

[Reaction sequence 4]
1. Chorismate <=> Prephenate. Reaction R01715 (NCDO2118_2300), as in step 1 of reaction sequence 3.
2. Prephenate <=> 3-(4-Hydroxyphenyl)pyruvate. Prephenate + NAD+ <=> 3-(4-Hydroxyphenyl)pyruvate + CO2 + NADH + H+ (R01728, EC 1.3.1.12). Catalysed by prephenate dehydrogenase: tyrA (NCDO2118_1853).
3. 3-(4-Hydroxyphenyl)pyruvate <=> L-Tyrosine. L-Tyrosine + 2-Oxoglutarate <=> 3-(4-Hydroxyphenyl)pyruvate + L-Glutamate (R00734, EC 2.6.1.9). Catalysed by histidinol-phosphate aminotransferase: hisC.

[Further reactions]
* L-Arogenate => L-Phenylalanine. L-Arogenate <=> L-Phenylalanine + H2O + CO2 (R00691, EC 4.2.1.51). Catalysed by prephenate dehydratase: pheA.
* Indoleglycerol phosphate <=> Indole. Indoleglycerol phosphate <=> Indole + D-Glyceraldehyde 3-phosphate (R02340, EC 4.2.1.20). Catalysed by tryptophan synthase alpha chain: trpA; tryptophan synthase beta chain: trpB.
* Indole => L-Tryptophan. L-Serine + Indole <=> L-Tryptophan + H2O (R00674, EC 4.2.1.20). Catalysed by tryptophan synthase alpha chain: trpA; tryptophan synthase beta chain: trpB.

[Compounds on the reference map, across all species]
Phosphoenolpyruvate; L-Tryptophan; L-Phenylalanine; L-Tyrosine; Anthranilate; 5-Phospho-alpha-D-ribose 1-diphosphate; Phenylpyruvate; 3,4-Dihydroxybenzoate; Chorismate; Prephenate; D-Erythrose 4-phosphate; Quinate; D-Fructose 1,6-bisphosphate; L-Aspartate 4-semialdehyde; Indole; Shikimate; 3-Hydroxybenzoate; L-Arogenate; 3-Dehydroquinate; D-Fructose 1-phosphate; 3-(4-Hydroxyphenyl)pyruvate; 5-O-(1-Carboxyvinyl)-3-phosphoshikimate; 1-(2-Carboxyphenylamino)-1-deoxy-D-ribulose 5-phosphate; 3-Dehydroshikimate; Shikimate 3-phosphate; Indoleglycerol phosphate; N-(5-Phospho-D-ribosyl)anthranilate; 2-Dehydro-3-deoxy-D-arabino-heptonate 7-phosphate; 6-Deoxy-5-ketofructose 1-phosphate; 2-Amino-3,7-dideoxy-D-threo-hept-6-ulosonic acid; L-Homophenylalanine; 2-Oxo-4-phenylbutyric acid; 2-Benzylmalic acid; 3-Benzylmalic acid; (4R,5R)-4,5-Dihydroxycyclohexa-1(6),2-diene-1-carboxylate

Name of this pathway: Phenylalanine, tyrosine and tryptophan biosynthesis - Lactococcus lactis subsp. lactis NCDO 2118
KEGG pathway llx00400
Class: Metabolism > Amino acid metabolism

[Modules complete in this genome]
* Tryptophan biosynthesis, chorismate => tryptophan (M00023)

[Related pathways]
* Glycolysis / Gluconeogenesis; Pentose phosphate pathway; Ubiquinone and other terpenoid-quinone biosynthesis; Tyrosine metabolism; Phenylalanine metabolism; Benzoate degradation; Tryptophan metabolism; Folate biosynthesis
